AGORA2 Klebsiella sp 1 1 55: Citric acid cycle
Organism: Klebsiella sp 1 1 55
24 reactions and 40 genes.
Reactions are grouped by the subsystem they have in other AGORA2 strains.

reaction | equation | compartment | EC | gene rule | PMID
ACONTa: aconitase (half-reaction A, Citrate hydro-lyase) | Citrate <=> cis-Aconitate + Water | cytoplasm | 4.2.1.3 | 469608.3.peg.4346 or 469608.3.peg.4779 | -
ACONTb: aconitase (half-reaction B, Isocitrate hydro-lyase) | cis-Aconitate + Water <=> Isocitrate | cytoplasm | 4.2.1.3 | 469608.3.peg.4346 or 469608.3.peg.4779 | -
ICDHy: Isocitrate Dehydrogenase (NADP) | Isocitrate + Nicotinamide adenine dinucleotide phosphate => 2-Oxoglutarate + Carbon dioxide + Nicotinamide adenine dinucleotide phosphate - reduced | cytoplasm | 1.1.1.42 | 469608.3.2292_7.peg or 469608.3.4711_7.peg | -
r0163c: 2-oxoglutarate dehydrogenase | 2-Oxoglutarate + proton + Thiamine diphosphate => 3-Carboxy-1-hydroxypropyl-ThPP + Carbon dioxide | cytoplasm | 1.2.4.2 | 469608.3.1830_11.peg or 469608.3.1831_12.peg | -
3CARLPDH: 3-Carboxy-1-hydroxypropyl-ThPP:lipoamide | 3-Carboxy-1-hydroxypropyl-ThPP + lipoamide <=> S-Succinyldihydrolipoamide + Thiamine diphosphate | cytoplasm | 1.2.4.2 | 469608.3.1830_11.peg or 469608.3.1831_12.peg | -
ICL: Isocitrate lyase | Isocitrate => glyoxylate + Succinate | cytoplasm | 4.1.3.1 | 469608.3.4247_41.peg | -
SUCD1i: succinate dehydrogenase | Flavin adenine dinucleotide oxidized + Succinate => Flavin adenine dinucleotide reduced + Fumarate | cytoplasm | - | 469608.3.peg.1353 or (469608.3.peg.1825 and 469608.3.peg.1826 and 469608.3.peg.1828 and 469608.3.peg.1829) or (469608.3.peg.4093 and 469608.3.peg.4094 and 469608.3.peg.4095 and 469608.3.peg.4096) | -
FRD2: fumarate reductase | Fumarate + Menaquinol 8 => Menaquinone 8 + Succinate | cytoplasm | 1.3.99.1 | 469608.3.4093_22.peg or 469608.3.4094_23.peg or 469608.3.4095_24.peg or 469608.3.4096_26.peg | -
MDH3: Malate dehydrogenase (menaquinone 8 as acceptor) | L-malate + Menaquinone 8 => Menaquinol 8 + Oxaloacetate | cytoplasm | 1.1.5.4 | 469608.3.1029_40.peg or 469608.3.1348_40.peg | -
MDH: Malate Dehydrogenase | L-malate + Nicotinamide adenine dinucleotide <=> proton + Nicotinamide adenine dinucleotide - reduced + Oxaloacetate | cytoplasm | 1.1.1.299, 1.1.1.37 | 469608.3.2908_38.peg or 469608.3.605_38.peg | -
OAASr: Oxaloacetate synthase, reversible | Citrate + Coenzyme A + proton <=> Acetyl-CoA + Water + Oxaloacetate | cytoplasm | 2.3.3.1, 2.3.3.3, 4.1.3.7 | 469608.3.1824.peg or 469608.3.2540.peg | -
PPCK: phosphoenolpyruvate carboxykinase | ATP + Oxaloacetate => ADP + Carbon dioxide + Phosphoenolpyruvate | cytoplasm | 4.1.1.49 | 469608.3.3830_20.peg or 469608.3.405_20.peg | -
SUCDimq: succinate dehydrogenase (irreversible) (menaquinone8) | Menaquinone 8 + Succinate => Fumarate + Menaquinol 8 | cytoplasm | - | 469608.3.1825_29.peg or 469608.3.1826_33.peg or 469608.3.1828_27.peg | -
FRD3: fumarate reductase | 2-Demethylmenaquinol 8 + Fumarate => 2-Demethylmenaquinone 8 + Succinate | cytoplasm | 1.3.99.1 | 469608.3.4093_22.peg or 469608.3.4094_23.peg or 469608.3.4095_24.peg or 469608.3.4096_26.peg | -
SUCDi: succinate dehydrogenase (irreversible) | Ubiquinone-8 + Succinate => Fumarate + Ubiquinol-8 | cytoplasm | 1.3.5.2 | 469608.3.1825_29.peg or 469608.3.1826_33.peg or 469608.3.1828_27.peg | -
FRD7: fumarate reductase | Fumarate + Ubiquinol-8 => Ubiquinone-8 + Succinate | cytoplasm | 1.3.99.1 | - | -
SUCOAS: succinyl-CoA synthetase (ADP-forming) | ATP + Coenzyme A + Succinate <=> ADP + hydrogenphosphate + Succinyl-CoA | cytoplasm | 6.2.1.5 | 469608.3.1832_21.peg or 469608.3.1833_20.peg | -
r0556ci: succinyl-CoA:enzyme N6-(dihydrolipoyl)lysine S-succinyltransferase, irreversible | dihydrolipoamide + Succinyl-CoA => S-Succinyldihydrolipoamide + Coenzyme A | cytoplasm | - | 469608.3.1830_11.peg or 469608.3.1831_12.peg | -
FUM: Fumarase | Fumarate + Water <=> L-malate | cytoplasm | 4.2.1.2 | 469608.3.1355_35.peg or 469608.3.1387_36.peg or 469608.3.1388_34.peg | -
MALFADOi: (S)-Malate:FAD oxidoreductase, irreversible | Flavin adenine dinucleotide oxidized + L-malate => Flavin adenine dinucleotide reduced + Oxaloacetate | cytoplasm | - | 469608.3.peg.1029 or 469608.3.peg.1348 | -
MDH2: Malate dehydrogenase (ubiquinone 8 as acceptor) | L-malate + Ubiquinone-8 => Oxaloacetate + Ubiquinol-8 | cytoplasm | 1.1.5.4 | 469608.3.1029_40.peg or 469608.3.1348_40.peg | -
ME1: malic enzyme (NAD) | L-malate + Nicotinamide adenine dinucleotide => Carbon dioxide + Nicotinamide adenine dinucleotide - reduced + Pyruvate | cytoplasm | 1.1.1.38 | 469608.3.peg.300 or 469608.3.peg.859 | -
CITL: Citrate Lyase | Citrate => Acetate + Oxaloacetate | cytoplasm | 4.1.3.6 | - | -
SUCD4: succinate dehyrdogenase | Flavin adenine dinucleotide reduced + Ubiquinone-8 <=> Flavin adenine dinucleotide oxidized + Ubiquinol-8 | cytoplasm | 1.3.99.1 | (469608.3.peg.1825 and 469608.3.peg.1826 and 469608.3.peg.1828 and 469608.3.peg.1829) or (469608.3.peg.4093 and 469608.3.peg.4094) | -